A KEGG organism pathway
Organism: Sutterella wadsworthensis (Prokaryotes > Bacteria > Betaproteobacteria > Sutterella)
Genes are placed on KEGG's reference pathway by orthology. The organism may not use every step.

## Reaction sequence 1 (genes listed for only part of it)
(1) 3-Phospho-D-glycerate => 3-Phosphonooxypyruvate. Reaction R01513. No gene is listed for this step.
(2) 3-Phosphonooxypyruvate => O-Phospho-L-serine. O-Phospho-L-serine + 2-Oxoglutarate <=> 3-Phosphonooxypyruvate + L-Glutamate (R04173, EC 2.6.1.52). Catalysed by phosphoserine aminotransferase: serC (I6J16_12115).
(3) O-Phospho-L-serine => L-Serine. O-Phospho-L-serine + H2O <=> L-Serine + Orthophosphate (R00582, EC 3.1.3.3). Catalysed by phosphoserine phosphatase: serB (I6J16_06595).

## Reaction sequence 2 (genes listed for only part of it)
(1) Formaldehyde => Glycerone. Reaction R01440. No gene is listed for this step.
(2) Glycerone => Glycerone phosphate. Reaction R01011. No gene is listed for this step.
(3) Glycerone phosphate <=> D-Fructose 1,6-bisphosphate. D-Fructose 1,6-bisphosphate <=> Glycerone phosphate + D-Glyceraldehyde 3-phosphate (R01068, EC 4.1.2.13). Catalysed by fructose-bisphosphate aldolase, class II: I6J16_11985.
(4) D-Fructose 1,6-bisphosphate => D-Fructose 6-phosphate. D-Fructose 1,6-bisphosphate + H2O <=> D-Fructose 6-phosphate + Orthophosphate (R00762, EC 3.1.3.11). Catalysed by fructose-1,6-bisphosphatase I: I6J16_11870.

## Further reactions
* Glycine => L-Serine. 5,10-Methylenetetrahydrofolate + Glycine + H2O <=> Tetrahydrofolate + L-Serine (R00945, EC 2.1.2.1). Catalysed by glycine hydroxymethyltransferase: I6J16_09550.
* 2-Phospho-D-glycerate <=> Phosphoenolpyruvate. 2-Phospho-D-glycerate <=> Phosphoenolpyruvate + H2O (R00658, EC 4.2.1.11). Catalysed by enolase 1/2/3: eno (I6J16_01530).
* Oxaloacetate => (S)-Malate. (S)-Malate + NAD+ <=> Oxaloacetate + NADH + H+ (R00342, EC 1.1.1.37). Catalysed by malate dehydrogenase: I6J16_01470.
* (2R)-3-Sulfolactate => 3-Sulfopyruvate. (2R)-3-Sulfolactate + NAD+ <=> 3-Sulfopyruvate + NADH + H+ (R07136, EC 1.1.1.37). Catalysed by malate dehydrogenase: I6J16_01470.
* L-Serine => 5,10-Methylenetetrahydromethanopterin. L-Serine + 5,6,7,8-Tetrahydromethanopterin <=> 5,10-Methylenetetrahydromethanopterin + Glycine + H2O (R09099, EC 2.1.2.1). Catalysed by glycine hydroxymethyltransferase: I6J16_09550.
* 2-Phospho-D-glycerate <=> 3-Phospho-D-glycerate (R01518, EC 5.4.2.12). Catalysed by 2,3-bisphosphoglycerate-independent phosphoglycerate mutase: I6J16_03145.
* CO2 => Formate. Formate + NADP+ <=> CO2 + NADPH + H+ (R00134, EC 1.17.1.10). Catalysed by formate dehydrogenase (NADP+) beta subunit: I6J16_02780.
* Formate => CO2. Formate + NAD+ <=> H+ + CO2 + NADH (R00519, EC 1.17.1.9). Catalysed by formate dehydrogenase iron-sulfur subunit: I6J16_07235; formate dehydrogenase subunit gamma: I6J16_07230, I6J16_10805.
* Acetyl-CoA => Pyruvate. 2 Reduced ferredoxin + Acetyl-CoA + CO2 + 2 H+ <=> 2 Oxidized ferredoxin + Pyruvate + CoA (R01196, EC 1.2.7.1). Catalysed by pyruvate ferredoxin oxidoreductase alpha subunit: porA (I6J16_10235); pyruvate ferredoxin oxidoreductase beta subunit: I6J16_10230; pyruvate ferredoxin oxidoreductase gamma subunit: I6J16_10240.
* Pyruvate => Phosphoenolpyruvate. ATP + Pyruvate + H2O <=> AMP + Phosphoenolpyruvate + Orthophosphate (R00199, EC 2.7.9.2). Catalysed by pyruvate, water dikinase: ppsA (I6J16_06420).
* Trimethylamine N-oxide => Trimethylamine. Trimethylamine + 2 Ferricytochrome c + H2O <=> Trimethylamine N-oxide + 2 Ferrocytochrome c + 2 H+ (R02560, EC 1.7.2.3). Catalysed by trimethylamine-N-oxide reductase (cytochrome c): I6J16_04050, I6J16_08050, I6J16_08375.

## Compounds on the reference map, across all species
CO2; Pyruvate; Acetyl-CoA; Acetate; Oxaloacetate; Glycine; Glyoxylate; Formate; L-Serine; Formaldehyde; Phosphoenolpyruvate; L-Tyrosine; D-Fructose 6-phosphate; Tetrahydrofolate; Glycerone phosphate; D-Glyceraldehyde 3-phosphate; Methanol; 5,10-Methylenetetrahydrofolate; (S)-Malate; Hydroxypyruvate; Glycerone; 3-Phospho-D-glycerate; D-Ribulose 5-phosphate; Methylamine; Acetyl phosphate; D-Xylulose 5-phosphate; CO; D-Glycerate; 2-Oxoadipate; D-Fructose 1,6-bisphosphate; Tyramine; Dimethylamine; Trimethylamine; Sulfoacetaldehyde; 2-Phospho-D-glycerate; Methanofuran; Coenzyme F420; Formylmethanofuran; O-Phospho-L-serine; S-Formylglutathione; N-Methyl-L-glutamate; Reduced coenzyme F420; Trimethylamine N-oxide; 5,6,7,8-Tetrahydromethanopterin; 5-Formyl-5,6,7,8-tetrahydromethanopterin; Methane; 3-Phosphonooxypyruvate; Coenzyme M; 2-(Methylthio)ethanesulfonate; 5,10-Methenyltetrahydromethanopterin; L-Malyl-CoA; 5,10-Methylenetetrahydromethanopterin; 5-Methyl-5,6,7,8-tetrahydromethanopterin; Coenzyme B; 5-Amino-6-(1-D-ribitylamino)uracil; Coenzyme M 7-mercaptoheptanoylthreonine-phosphate heterodisulfide; 3-Sulfopyruvate; D-arabino-Hex-3-ulose 6-phosphate; (2R)-O-Phospho-3-sulfolactate; (2R)-3-Sulfolactate; S-(Hydroxymethyl)glutathione; (R)-(Homo)2-citrate; 2-Oxopimelate; 2-Oxosuberate; 7-Oxoheptanoic acid; 7-Mercaptoheptanoic acid; 7-Mercaptoheptanoylthreonine; (-)-threo-Iso(homo)2-citrate; (R)-(Homo)3-citrate; (-)-threo-Iso(homo)3-citrate; 5-Methyl-H4SPT; Tetrahydrosarcinapterin; Coenzyme F420-3; Coenzyme F420-1; Coenzyme F420-0; 7,8-Didemethyl-8-hydroxy-5-deazariboflavin; (2S)-Lactyl-2-diphospho-5'-guanosine; (2S)-2-Phospholactate; cis-(Homo)2-aconitate; cis-(Homo)3-aconitate; gamma-Glutamyltyramine; (5-Formylfuran-3-yl)methyl phosphate; [5-(Aminomethyl)furan-3-yl]methyl phosphate; [5-(Aminomethyl)furan-3-yl]methyl diphosphate; (4-{4-[2-(gamma-L-Glutamylamino)ethyl]phenoxymethyl}furan-2-yl)methanamine; 5-Amino-5-(4-hydroxybenzyl)-6-(D-ribitylimino)-5,6-dihydrouracil; Dehydro coenzyme F420-0; Enolpyruvoyl-2-diphospho-5'-guanosine

The pathway described above: Methane metabolism - Sutterella wadsworthensis
KEGG pathway sws00680
Class: Metabolism > Energy metabolism

Methane is metabolized principally by methanotrophs and methanogens in the global carbon cycle. Methanotrophs consume methane as the only source of carbon, while methanogens produce methane as a metabolic byproduct. Methylotrophs, which are microorganisms that can obtain energy for growth by oxidizing one-carbon compounds, such as methanol and methane, are situated between methanotrophs and methanogens. Methanogens can obtain energy for growth by converting a limited number of substrates to methane under anaerobic conditions. Three types of methanogenic pathways are known: CO2 to methane, methanol to methane, and acetate to methane. Methanogens use 2-mercaptoethanesulfonate (CoM; coenzyme M) as the terminal methyl carrier in methanogenesis and have four enzymes for CoM biosynthesis. Coenzyme B-Coenzyme M heterodisulfide reductase (Hdr), requiring for the final reaction steps of methanogenic pathway, is divided into two types: cytoplasmic HdrABC in most methanogens and membrane-bound HdrED in Methanosarcina species. In methanotrophs and methyltrophs methane is oxidized to form formaldehyde, which is at the diverging point for further oxidation to CO2 for energy source and assimilation for biosynthesis. There are three pathways that convert formaldehyde to C2 or C3 compounds: serine pathway, ribulose monophosphate pathway, and xylulose monophosphate pathway. The first two pathways are found in prokaryotes and the third is found in yeast. As a special case of methylotrophs, various amines can be used as carbon sources in trimethylamine metabolism.

## Related pathways
* Glycolysis / Gluconeogenesis; Pentose phosphate pathway; Glycine, serine and threonine metabolism; Lysine biosynthesis; Glyoxylate and dicarboxylate metabolism; Other carbon fixation pathways; Riboflavin metabolism; Folate biosynthesis; Nitrogen metabolism; Sulfur metabolism
